Porphyrin metabolism - Caretta caretta (Loggerhead turtle)
KEGG pathway ccay00860
Organism: Caretta caretta (Loggerhead turtle) (Eukaryotes > Animals > Reptiles > Testudines)
Genes are placed on KEGG's reference pathway by orthology. The organism may not use every step.
Class: Metabolism > Metabolism of cofactors and vitamins

Heme biosynthesis, plants and bacteria, glutamate => heme (module M00121, partly present):
1) L-Glutamate => L-Glutamyl-tRNA(Glu). tRNA(Glu) + L-Glutamate + ATP <=> L-Glutamyl-tRNA(Glu) + Diphosphate + AMP (R05578, EC 6.1.1.17). Catalysed by bifunctional glutamyl/prolyl-tRNA synthetase: EPRS1 (125633645).
2) L-Glutamyl-tRNA(Glu) => (S)-4-Amino-5-oxopentanoate. Reaction R04109. No gene is listed for this step.
3) (S)-4-Amino-5-oxopentanoate => 5-Aminolevulinate. Reaction R02272. No gene is listed for this step.
4) 5-Aminolevulinate => Porphobilinogen. 2 5-Aminolevulinate <=> Porphobilinogen + 2 H2O (R00036, EC 4.2.1.24). Catalysed by porphobilinogen synthase: ALAD (125623453).
5) Porphobilinogen => Hydroxymethylbilane. Reaction R00084. No gene is listed for this step.
6) Hydroxymethylbilane => Uroporphyrinogen III. Hydroxymethylbilane <=> Uroporphyrinogen III + H2O (R03165, EC 4.2.1.75). Catalysed by uroporphyrinogen-III synthase: UROS (125639495).
7) Uroporphyrinogen III => Coproporphyrinogen III. Uroporphyrinogen III <=> Coproporphyrinogen III + 4 CO2 (R03197, EC 4.1.1.37). Catalysed by uroporphyrinogen decarboxylase: UROD (125641048).
8) Coproporphyrinogen III => Protoporphyrinogen IX. Coproporphyrinogen III + Oxygen <=> Protoporphyrinogen IX + 2 CO2 + 2 H2O (R03220, EC 1.3.3.3). Catalysed by coproporphyrinogen III oxidase: CPOX (125620907).
9) Protoporphyrinogen IX => Protoporphyrin. Protoporphyrinogen IX + 3 Oxygen <=> Protoporphyrin + 3 Hydrogen peroxide (R03222, EC 1.3.3.4). Catalysed by protoporphyrinogen/coproporphyrinogen III oxidase: PPOX (125625550).
10) Protoporphyrin => Heme. Protoporphyrin + Fe2+ <=> Heme + 2 H+ (R00310, EC 4.98.1.1). Catalysed by protoporphyrin/coproporphyrin ferrochelatase: FECH (125636487).

Heme biosynthesis, bacteria, glutamyl-tRNA => coproporphyrin III => heme (module M00926, partly present):
1) L-Glutamyl-tRNA(Glu) => (S)-4-Amino-5-oxopentanoate. Reaction R04109. No gene is listed for this step.
2) (S)-4-Amino-5-oxopentanoate => 5-Aminolevulinate. Reaction R02272. No gene is listed for this step.
3) 5-Aminolevulinate => Porphobilinogen. Reaction R00036 (ALAD), as in step 4 of module M00121.
4) Porphobilinogen => Hydroxymethylbilane. Reaction R00084. No gene is listed for this step.
5) Hydroxymethylbilane => Uroporphyrinogen III. Reaction R03165 (UROS), as in step 6 of module M00121.
6) Uroporphyrinogen III => Coproporphyrinogen III. Reaction R03197 (UROD), as in step 7 of module M00121.
7) Coproporphyrinogen III => Coproporphyrin III. Coproporphyrinogen III + 3 Oxygen <=> Coproporphyrin III + 3 Hydrogen peroxide (R04178, EC 1.3.3.15). Catalysed by protoporphyrinogen/coproporphyrinogen III oxidase: PPOX.
8) Coproporphyrin III => Fe-coproporphyrin III. Fe-coproporphyrin III + 2 H+ <=> Coproporphyrin III + Fe2+ (R11329, EC 4.99.1.9). Catalysed by protoporphyrin/coproporphyrin ferrochelatase: FECH.
9) Fe-coproporphyrin III => Heme. Reaction R11522. No gene is listed for this step.

Further reactions:
Cob(II)yrinate a,c diamide => Adenosyl cobyrinate a,c diamide. 2 ATP + 2 Cob(II)yrinate a,c diamide + [Reduced NADPH---hemoprotein reductase] <=> 2 Triphosphate + 2 Adenosyl cobyrinate a,c diamide + [Oxidized NADPH---hemoprotein reductase] (R12184, EC 2.5.1.17). Catalysed by cob(I)alamin adenosyltransferase: MMAB (125622911).
Glycine => 5-Aminolevulinate. Succinyl-CoA + Glycine <=> 5-Aminolevulinate + CoA + CO2 (R00830, EC 2.3.1.37). Catalysed by 5-aminolevulinate synthase: ALAS2 (125628188), ALAS1 (125639939).
Cob(I)yrinate a,c diamide => Adenosyl cobyrinate a,c diamide. Cob(I)yrinate a,c diamide + ATP <=> Adenosyl cobyrinate a,c diamide + Triphosphate (R05220, EC 2.5.1.17). Catalysed by cob(I)alamin adenosyltransferase: MMAB.
Uroporphyrinogen I => Coproporphyrinogen I. Uroporphyrinogen I <=> Coproporphyrinogen I + 4 CO2 (R04972, EC 4.1.1.37). Catalysed by uroporphyrinogen decarboxylase: UROD.
Heme <=> Biliverdin + Fe2+. Heme + 3 [Reduced NADPH---hemoprotein reductase] + 3 Oxygen <=> Biliverdin + CO + Fe2+ + 3 [Oxidized NADPH---hemoprotein reductase] + 3 H2O (R00311, EC 1.14.14.18). Catalysed by heme oxygenase 1: HMOX1 (125628028); heme oxygenase 2: HMOX2 (125643728).
Fe2+ => Fe3+. Oxygen + 4 Fe2+ + 4 H+ <=> 4 Fe3+ + 2 H2O (R00078, EC 1.16.3.1). Catalysed by ferritin heavy chain: 125620599, 125620600, 125620601, 125620602, 125620603, 125620604, 125620605, 125620607, 125620608, 125620609, FTL (125628151), 125635694, FTH1 (125637826), 125638722, 125639468, 125641850; ceruloplasmin: CP (125642492); hephaestin: HEPHL1 (125633612), HEPH (125643017); frataxin: FXN (125637364).
Biliverdin => Bilirubin. Bilirubin + NAD+ <=> Biliverdin + NADH + H+ (R02391, EC 1.3.1.24). Catalysed by biliverdin reductase: BLVRA (125631824); biliverdin reductase / flavin reductase: BLVRB (125628119).
Bilirubin => Bilirubin beta-diglucuronide. 2 UDP-glucuronate + Bilirubin <=> 2 UDP + Bilirubin beta-diglucuronide (R02389, EC 2.4.1.17). Catalysed by glucuronosyltransferase: 125635102, 125644954, 125644956.
Bilirubin beta-diglucuronide => D-Urobilinogen. Bilirubin beta-diglucuronide + 2 H2O + 3 Reduced acceptor <=> D-Urobilinogen + 2 D-Glucuronate + 3 Acceptor (R04979, EC 3.2.1.31). Catalysed by beta-glucuronidase: GUSB (125623800).
Biliverdin => Bilirubin. Bilirubin + NADP+ <=> Biliverdin + NADPH + H+ (R02393, EC 1.3.1.24). Catalysed by biliverdin reductase: BLVRA; biliverdin reductase / flavin reductase: BLVRB.
Heme => Cytochrome c. Cytochrome c <=> Apocytochrome c + Heme (R02480, EC 4.4.1.17). Catalysed by cytochrome c heme-lyase: HCCS (125641151).
Heme => Heme O. Heme + H2O + trans,trans-Farnesyl diphosphate <=> Heme O + Diphosphate (R07411, EC 2.5.1.141). Catalysed by heme o synthase: COX10 (125621100).
Heme O => Heme A. Heme O + H2O + 2 Acceptor <=> Heme A + 2 Reduced acceptor (R07412, EC 1.17.99.9). Catalysed by heme a synthase: COX15 (125639690).
Cob(I)alamin => Cobamide coenzyme. ATP + Cob(I)alamin <=> Triphosphate + Cobamide coenzyme (R01492, EC 2.5.1.17). Catalysed by cob(I)alamin adenosyltransferase: MMAB.
Cobinamide => Adenosyl cobinamide. ATP + Cobinamide <=> Triphosphate + Adenosyl cobinamide (R07268, EC 2.5.1.17). Catalysed by cob(I)alamin adenosyltransferase: MMAB.
